EMBL GEMs Mycobacterium heidelbergense DSM 44471: Fatty Acid Metabolism
Organism: Mycobacterium heidelbergense DSM 44471
10 reactions and 8 genes.
The model file names no subsystems; reactions are grouped by the subsystem or pathway that their identifiers have in BiGG, VMH, KEGG or MetaCyc, so a group may be only a fragment of its pathway.

- H+ + Nicotinamide adenine dinucleotide phosphate - reduced + O2 + Palmitoyl-CoA (n-C16:0CoA) => 2 H2O + Hexadecenoyl-CoA (n-C16:1CoA) + Nicotinamide adenine dinucleotide phosphate in the cytosol. Palmitoyl CoA desaturase  n C160CoA   n C161CoA (EC 1.14.19.1), encoded by WP_083073264.1.
- H+ + Nicotinamide adenine dinucleotide phosphate - reduced + O2 + Stearoyl-CoA (n-C18:0CoA) => 2 H2O + Nicotinamide adenine dinucleotide phosphate + Octadecenoyl-CoA (n-C18:1CoA) in the cytosol. Stearoyl CoA desaturase  n C180CoA   n C181CoA (EC 1.14.19.1), encoded by WP_083072239.1 or WP_083077483.1.
- ATP + 7 Coenzyme A + 6 Flavin adenine dinucleotide oxidized + 6 H2O + 6 Nicotinamide adenine dinucleotide + Tetradecanoate (n-C14:0) => 7 Acetyl-CoA + AMP + 6 Flavin adenine dinucleotide reduced + 6 H+ + 6 Nicotinamide adenine dinucleotide - reduced + Diphosphate in the cytosol. Fatty acid oxidation (tetradecanoate), encoded by WP_083073473.1 and WP_083074480.1 and WP_083075597.1 and WP_083075599.1.
- ATP + 9 Coenzyme A + 7 Flavin adenine dinucleotide oxidized + 8 H2O + 8 Nicotinamide adenine dinucleotide + Octadecenoate (n-C18:1) => 9 Acetyl-CoA + AMP + 7 Flavin adenine dinucleotide reduced + 8 H+ + 8 Nicotinamide adenine dinucleotide - reduced + Diphosphate in the cytosol. FAO10, encoded by WP_083073473.1 and WP_083074480.1 and WP_083075597.1 and WP_083075599.1.
- ATP + 8 Coenzyme A + 6 Flavin adenine dinucleotide oxidized + 7 H2O + Hexadecenoate (n-C16:1) + 7 Nicotinamide adenine dinucleotide => 8 Acetyl-CoA + AMP + 6 Flavin adenine dinucleotide reduced + 7 H+ + 7 Nicotinamide adenine dinucleotide - reduced + Diphosphate in the cytosol. FAO11, encoded by WP_083073473.1 and WP_083074480.1 and WP_083075597.1 and WP_083075599.1.
- ATP + 8 Coenzyme A + 7 Flavin adenine dinucleotide oxidized + 7 H2O + Hexadecanoate (n-C16:0) + 7 Nicotinamide adenine dinucleotide => 8 Acetyl-CoA + AMP + 7 Flavin adenine dinucleotide reduced + 7 H+ + 7 Nicotinamide adenine dinucleotide - reduced + Diphosphate in the cytosol. Fatty acid oxidation (n-C16:0), encoded by WP_083073473.1 and WP_083074480.1 and WP_083075597.1 and WP_083075599.1.
- ATP + 9 Coenzyme A + 8 Flavin adenine dinucleotide oxidized + 8 H2O + 8 Nicotinamide adenine dinucleotide + Octadecanoate (n-C18:0) => 9 Acetyl-CoA + AMP + 8 Flavin adenine dinucleotide reduced + 8 H+ + 8 Nicotinamide adenine dinucleotide - reduced + Diphosphate in the cytosol. Fatty acid oxidation (octadecanoate), encoded by WP_083073473.1 and WP_083074480.1 and WP_083075597.1 and WP_083075599.1.
- 3 H+ + Malonyl-CoA + 2 Nicotinamide adenine dinucleotide phosphate - reduced + Octadecanoate (n-C18:0) => CO2 + Coenzyme A + H2O + 2 Nicotinamide adenine dinucleotide phosphate + Arachidic acid in the cytosol. FAS200, no gene assigned.
- H+ + Malonyl-CoA => Acetyl-CoA + CO2 in the cytosol. Malonyl-CoA Decarboxylase cytoplasmic (EC 4.1.1.9), encoded by WP_083075899.1.
- H2O + Phosphatidyl 1D myo inositol => 1,2-Diacyl-sn-glycerol (dihexadecanoyl, n-C16:0) + H+ + 1D-myo-Inositol 1-phosphate in the cytosol. PLCD, no gene assigned.

Genes: WP_083073264.1, WP_083072239.1, WP_083077483.1, WP_083073473.1, WP_083074480.1, WP_083075597.1, WP_083075599.1, WP_083075899.1